Organism: Pelolinea submarina. Proteins placed by automatic annotation (unreviewed entries).

Member: trehalose-phosphatase (EC 3.1.3.12). Genes: DFR64_1372 (A0A347ZRN1)
  alpha,alpha-trehalose 6-phosphate + H2O = alpha,alpha-trehalose + phosphate [RHEA:23420]

Pathway: trehalose biosynthesis (glycan biosynthesis) in Pelolinea submarina.
